XMP biosynthesis via de novo pathway in Corynebacterium argentoratense DSM 44202

Class: Purine metabolism. Proteins placed by automatic annotation (unreviewed entries).

Sub-pathway: XMP from IMP
Step 1 of 1: IMP dehydrogenase (EC 1.1.1.205). Genes: guaB (CARG_08020, U3GZ79)
  IMP + NAD(+) + H2O = XMP + NADH + H(+) [RHEA:11708]
